EMBL GEMs Formosa haliotis LMG 28520: Alanine and Aspartate Metabolism
Organism: Formosa haliotis LMG 28520
8 reactions and 9 genes.
The model file names no subsystems; reactions are grouped by the subsystem or pathway that their identifiers have in BiGG, VMH, KEGG or MetaCyc, so a group may be only a fragment of its pathway.

1. Alanine racemase (ALAR), EC 5.1.1.1
   L-Alanine ⇌ D-Alanine  (cytosol)
   Genes: WP_066222659.1

2. D-Amino acid dehydrogenase (DAAD), EC 1.4.99.1
   D-Alanine + FAD + H2O → FADH2 + Ammonium + Pyruvate  (cytosol)
   Genes: WP_066221886.1

3. L-alanine transaminase (ALATA_L), EC 2.6.1.2
   2-Oxoglutarate + L-Alanine ⇌ L-Glutamate + Pyruvate  (cytosol)
   Genes: WP_066221287.1

4. Aspartate transaminase (ASPTA), EC 2.6.1.1
   2-Oxoglutarate + L-Aspartate ⇌ L-Glutamate + Oxaloacetate  (cytosol)
   Genes: WP_066221287.1 or WP_066223962.1 or WP_066225945.1

5. L-asparaginase (ASNNpp), EC 3.5.1.38
   L-Asparagine + H2O → L-Aspartate + Ammonium  (periplasm)
   Genes: WP_066223482.1

6. L-asparaginase (ASNN), EC 3.5.1.38
   L-Asparagine + H2O → L-Aspartate + Ammonium  (cytosol)
   Genes: WP_066223482.1

7. Asparagine synthase (glutamine-hydrolysing) (ASNS1), EC 6.3.5.4
   L-Aspartate + ATP + L-Glutamine + H2O → AMP + L-Asparagine + L-Glutamate + H+ + Diphosphate  (cytosol)
   Genes: WP_066221007.1 or WP_066226235.1

8. L-aspartate oxidase (ASPO1), EC 1.4.3.2
   L-Aspartate + H2O + O2 → Hydrogen peroxide + Ammonium + Oxaloacetate  (cytosol)
   Genes: WP_066220714.1